Organism: Gaeumannomyces tritici R3-111a-1. Proteins placed by automatic annotation (unreviewed entries).

Member: 2-(3-amino-3-carboxypropyl)histidine synthase (EC 2.5.1.108). Genes: 20351674 (J3PCJ5)
  L-histidyl-[translation elongation factor 2] + S-adenosyl-L-methionine = 2-[(3S)-amino-3-carboxypropyl]-L-histidyl-[translation elongation factor 2] + S-methyl-5'-thioadenosine + H(+) [RHEA:36783]
Member: diphthine methyl ester synthase (EC 2.1.1.314). Genes: 20342782 (J3NM20)
  2-[(3S)-amino-3-carboxypropyl]-L-histidyl-[translation elongation factor 2] + 4 S-adenosyl-L-methionine = diphthine methyl ester-[translation elongation factor 2] + 4 S-adenosyl-L-homocysteine + 3 H(+) [RHEA:42652]
Member. Genes: 20351254 (J3PBC3)
  2 [3Fe-4S](0)-[protein] + 2 Fe(2+)-[Dph3] + NADH = 2 [4Fe-4S](1+)-[protein] + 2 [Dph3] + NAD(+) + H(+) [RHEA:71239]
  [3Fe-4S](1+)-[protein] + Fe(2+)-[Dph3] = [3Fe-4S](0)-[protein] + Fe(3+)-[Dph3] [RHEA:71235]
Other members. Genes: 20340566 (J3NFR4), 20342048 (J3NK08)

Pathway: peptidyl-diphthamide biosynthesis (protein modification) in Gaeumannomyces tritici R3-111a-1.
